Glycogen biosynthesis in Poecilia formosa

Class: Glycan biosynthesis. Proteins placed by automatic annotation (unreviewed entries).

Member: glycogen(starch) synthase (EC 2.4.1.11). Genes: ENSPFOG00000007449.1 (A0A087XPD8), ENSPFOG00000008927.2 (A0A087XT57)
  [(1->4)-alpha-D-glucosyl](n) + UDP-alpha-D-glucose = [(1->4)-alpha-D-glucosyl](n+1) + UDP + H(+) [RHEA:18549]
Member: UTP--glucose-1-phosphate uridylyltransferase (EC 2.7.7.9). Genes: ENSPFOG00000001695.2 (A0A087X7C9), ENSPFOG00000004151.1 (A0A087XEA3)
  alpha-D-glucose 1-phosphate + UTP + H(+) = UDP-alpha-D-glucose + diphosphate [RHEA:19889]
